Selenocysteinyl-tRNA(Sec) biosynthesis in Tepidicaulis marinus

Class: Aminoacyl-tRNA biosynthesis. Proteins placed by automatic annotation (unreviewed entries).

Sub-pathway: L-seryl-tRNA(Sec) from L-serine and tRNA(Sec)
Step 1 of 1: serine--tRNA ligase (EC 6.1.1.11). Genes: serS (M2A_0490, A0A081B7H3)
  tRNA(Sec) + L-serine + ATP = L-seryl-tRNA(Sec) + AMP + diphosphate + H(+) [RHEA:42580]
  tRNA(Ser) + L-serine + ATP = L-seryl-tRNA(Ser) + AMP + diphosphate + H(+) [RHEA:12292]
